Inositol phosphate metabolism - Citrobacter telavivensis
KEGG pathway ctel00562
Organism: Citrobacter telavivensis (Prokaryotes > Bacteria > Enterobacteria > Citrobacter)
The steps and any description are KEGG's general ones. This genome's genes are matched to them by orthology.
Class: Metabolism > Carbohydrate metabolism

Reactions
- 1D-myo-Inositol 3-phosphate => myo-Inositol. 1D-myo-Inositol 3-phosphate + H2O <=> myo-Inositol + Orthophosphate (R01187, EC 3.1.3.25). Catalysed by myo-inositol-1(or 4)-monophosphatase: suhB (GBC03_11370).
- Inositol 1-phosphate => myo-Inositol. Inositol 1-phosphate + H2O <=> myo-Inositol + Orthophosphate (R01185, EC 3.1.3.25). Catalysed by myo-inositol-1(or 4)-monophosphatase: suhB.
- Glycerone phosphate => D-Glyceraldehyde 3-phosphate. D-Glyceraldehyde 3-phosphate <=> Glycerone phosphate (R01015, EC 5.3.1.1). Catalysed by triosephosphate isomerase (TIM): tpiA (GBC03_05760).
- myo-Inositol 4-phosphate => myo-Inositol. myo-Inositol 4-phosphate + H2O <=> myo-Inositol + Orthophosphate (R01186, EC 3.1.3.25). Catalysed by myo-inositol-1(or 4)-monophosphatase: suhB.
